L-isoleucine biosynthesis in Kalanchoe fedtschenkoi

Class: Amino-acid biosynthesis. Proteins placed by automatic annotation (unreviewed entries).

Sub-pathway: 2-oxobutanoate from L-threonine
Step 1 of 1: threonine ammonia-lyase (EC 4.3.1.19). Genes: Kaladp0031s0026.v1.1 (A0A7N0TBQ6), Kaladp0045s0165.v1.1 (A0A7N0TT66)
  L-threonine = 2-oxobutanoate + NH4(+) [RHEA:22108]

Sub-pathway: L-isoleucine from 2-oxobutanoate
Step 1 of 4: acetolactate synthase (EC 2.2.1.6). Genes: Kaladp0080s0016.v1.1 (A0A7N0UQT5), Kaladp0091s0078.v1.1 (A0A7N0UYP4)
  2 pyruvate + H(+) = (2S)-2-acetolactate + CO2 [RHEA:25249]
Step 2 of 4: ketol-acid reductoisomerase (NADP(+)) (EC 1.1.1.86); ketol-acid reductoisomerase [NAD(P)(+)] (EC 1.1.1.383). Genes: Kaladp0011s1105.v1.1 (A0A7N0RIS5), Kaladp0607s0025.v1.1 (A0A7N0VFL0)
  (2R)-2,3-dihydroxy-3-methylbutanoate + NADP(+) = (2S)-2-acetolactate + NADPH + H(+) [RHEA:22068]
  (2R,3R)-2,3-dihydroxy-3-methylpentanoate + NADP(+) = (S)-2-ethyl-2-hydroxy-3-oxobutanoate + NADPH + H(+) [RHEA:13493]
Step 3 of 4: dihydroxy-acid dehydratase (EC 4.2.1.9). Genes: Kaladp0082s0140.v1.1 (A0A7N0USN0)
  (2R)-2,3-dihydroxy-3-methylbutanoate = 3-methyl-2-oxobutanoate + H2O [RHEA:24809]
  (2R,3R)-2,3-dihydroxy-3-methylpentanoate = (S)-3-methyl-2-oxopentanoate + H2O [RHEA:27694]

Not placed at a step:
Other members. Genes: Kaladp0019s0079.v1.1 (A0A7N0T309), Kaladp0040s0477.v1.1 (A0A7N0TPH6), Kaladp0048s0695.v1.1 (A0A7N0U0T4), Kaladp0055s0471.v1.1 (A0A7N0U7N9)
